# Enzyme classification > EC_3 hydrolases

Organism: Carica papaya
Source: MapMan bin assignment (PLAZA 5.0)

Enzyme classification > EC_3 hydrolases > EC_3.1 hydrolase acting on ester bond (20):
Cpa.g.sc18.175, Cpa.g.sc12.240, Cpa.g.sc43.89, Cpa.g.sc131.50, Cpa.g.sc89.59, Cpa.g.sc182.15, Cpa.g.sc101.19, Cpa.g.sc5.309, Cpa.g.sc6.316, Cpa.g.sc20.7, Cpa.g.sc23.137, Cpa.g.sc89.60, Cpa.g.c45361, Cpa.g.sc201.9, Cpa.g.sc29.28, Cpa.g.sc221.17, Cpa.g.sc78.6, Cpa.g.sc2.426, Cpa.g.sc27.105, Cpa.g.sc27.106

Enzyme classification > EC_3 hydrolases > EC_3.2 glycosylase (142):
Cpa.g.sc250.7 Cpa.g.c29840 Cpa.g.sc37.20 Cpa.g.sc28.9 Cpa.g.sc14.219 Cpa.g.c46650 Cpa.g.sc250.6 Cpa.g.sc3.438 Cpa.g.sc333.3 Cpa.g.sc561.1 Cpa.g.sc49.124 Cpa.g.sc46.17 Cpa.g.sc444.5 Cpa.g.sc113.13 Cpa.g.sc6.275 Cpa.g.sc245.5 Cpa.g.sc259.7 Cpa.g.sc25.48 Cpa.g.sc29.51 Cpa.g.sc28.7 Cpa.g.sc10.250 Cpa.g.sc120.8 Cpa.g.sc28.110 Cpa.g.sc49.126 Cpa.g.sc81.143
Cpa.g.sc48.193 Cpa.g.sc116.17 Cpa.g.sc32.24 Cpa.g.sc48.187 Cpa.g.sc64.7 Cpa.g.sc12.214 Cpa.g.sc103.88 Cpa.g.sc444.3 Cpa.g.sc1.109 Cpa.g.sc132.21 Cpa.g.sc774.1 Cpa.g.sc51.93 Cpa.g.sc189.36 Cpa.g.sc2.378 Cpa.g.c28309.1 Cpa.g.sc56.98 Cpa.g.sc120.1 Cpa.g.sc17.152 Cpa.g.c27928.2 Cpa.g.sc62.143 Cpa.g.c44757 Cpa.g.sc151.22 Cpa.g.sc36.69 Cpa.g.sc50.155 Cpa.g.sc9.114
Cpa.g.sc70.69 Cpa.g.sc84.113 Cpa.g.sc80.122 Cpa.g.sc6.30 Cpa.g.sc9.230 Cpa.g.sc23.144 Cpa.g.sc486.2 Cpa.g.sc203.4 Cpa.g.c29746.1 Cpa.g.c32583 Cpa.g.sc10.252 Cpa.g.sc103.85 Cpa.g.sc10.230 Cpa.g.c35388 Cpa.g.sc2.377 Cpa.g.sc49.127 Cpa.g.sc107.107 Cpa.g.sc49.125 Cpa.g.sc27.199 Cpa.g.sc82.42 Cpa.g.sc1.110 Cpa.g.sc103.83 Cpa.g.sc80.124 Cpa.g.sc51.146 Cpa.g.sc67.12
Cpa.g.sc70.70 Cpa.g.sc69.65 Cpa.g.c28829 Cpa.g.sc127.9 Cpa.g.sc80.123 Cpa.g.sc3.108 Cpa.g.sc26.161 Cpa.g.c31192 Cpa.g.sc157.32 Cpa.g.sc112.57 Cpa.g.sc78.32 Cpa.g.sc103.90 Cpa.g.sc125.10 Cpa.g.sc37.67 Cpa.g.sc64.6 Cpa.g.c34124.1 Cpa.g.sc1.407 Cpa.g.sc250.4 Cpa.g.sc69.86 Cpa.g.sc203.3 Cpa.g.c44131 Cpa.g.sc91.73 Cpa.g.sc8.110 Cpa.g.sc148.14 Cpa.g.sc88.6
Cpa.g.sc561.2 Cpa.g.sc48.57 Cpa.g.sc146.54 Cpa.g.c44847 Cpa.g.sc27.80 Cpa.g.sc250.3 Cpa.g.sc1107.1 Cpa.g.sc107.108 Cpa.g.sc70.71 Cpa.g.sc66.80 Cpa.g.c28540 Cpa.g.sc83.28 Cpa.g.sc733.1 Cpa.g.sc180.28 Cpa.g.sc116.16 Cpa.g.sc19.225 Cpa.g.sc95.2 Cpa.g.sc24.44 Cpa.g.sc48.188 Cpa.g.sc69.66 Cpa.g.c25278.3 Cpa.g.sc10.242 Cpa.g.sc65.36 Cpa.g.sc69.53 Cpa.g.sc1124.1
Cpa.g.sc108.28 Cpa.g.sc129.18 Cpa.g.sc2646.1 Cpa.g.sc12.252 Cpa.g.sc444.2 Cpa.g.sc1398.1 Cpa.g.sc136.8 Cpa.g.sc179.28 Cpa.g.sc120.2 Cpa.g.sc29.126 Cpa.g.sc3.250 Cpa.g.sc51.147 Cpa.g.sc151.35 Cpa.g.sc49.128 Cpa.g.sc71.57 Cpa.g.sc103.89 Cpa.g.sc57.18

Enzyme classification > EC_3 hydrolases > EC_3.4 hydrolase acting on peptide bond (peptidase) (16):
Cpa.g.sc5.127, Cpa.g.sc48.59, Cpa.g.sc158.13, Cpa.g.sc7.76, Cpa.g.sc26.240, Cpa.g.sc158.12, Cpa.g.sc698.3, Cpa.g.sc899.3, Cpa.g.sc20.34, Cpa.g.c45135, Cpa.g.c42693, Cpa.g.sc209.7, Cpa.g.sc1120.1, Cpa.g.sc13.272, Cpa.g.sc155.6, Cpa.g.sc35.89

Enzyme classification > EC_3 hydrolases > EC_3.5 hydrolase acting on carbon-nitrogen bond, other than peptide bond (3):
Cpa.g.sc36.43, Cpa.g.sc42.25, Cpa.g.sc9.389

Enzyme classification > EC_3 hydrolases > EC_3.6 hydrolase acting on acid anhydride (15):
- Cpa.g.c46494
- Cpa.g.sc103.80
- Cpa.g.sc128.27
- Cpa.g.sc18.146
- Cpa.g.sc246.6
- Cpa.g.sc53.98
- Cpa.g.sc54.80
- Cpa.g.sc59.91
- Cpa.g.sc65.13
- Cpa.g.sc676.2
- Cpa.g.sc8.83
- Cpa.g.sc84.38
- Cpa.g.sc90.28
- Cpa.g.sc92.72
- Cpa.g.sc968.1

Identifier: 50.3
Parent bin: Enzyme classification
Child terms with annotated genes: Enzyme classification > EC_3 hydrolases > EC_3.1 hydrolase acting on ester bond (20); Enzyme classification > EC_3 hydrolases > EC_3.2 glycosylase (142); Enzyme classification > EC_3 hydrolases > EC_3.4 hydrolase acting on peptide bond (peptidase) (16); Enzyme classification > EC_3 hydrolases > EC_3.5 hydrolase acting on carbon-nitrogen bond, other than peptide bond (3); Enzyme classification > EC_3 hydrolases > EC_3.6 hydrolase acting on acid anhydride (15)
